# LY96
Organism: Homo sapiens
Evidence: text mining, prediction, high-throughput screens or automatic expansion of pathway diagrams; not curated as such by hand
Identifier: Q9Y6Y9
Protein name: Lymphocyte antigen 96

Text-mined or predicted regulation:
CEBPB (CCAAT/enhancer-binding protein beta) induces transcription of LY96 [ExTRI; PMID 19632992]
NFKB1 complex induces transcription of LY96 [ExTRI; PMID 15240737]
NFKB1+NFKB2 complex induces transcription of LY96 [ExTRI; PMID 15240737]
NFKB1+REL complex induces transcription of LY96 [ExTRI; PMID 15240737]
NFKB1+RELA complex induces transcription of LY96 [ExTRI; PMID 15240737]
NFKB1+RELB complex induces transcription of LY96 [ExTRI; PMID 15240737]
NFKB2 complex induces transcription of LY96 [ExTRI; PMID 15240737]
NFKB2+REL complex induces transcription of LY96 [ExTRI; PMID 15240737]
NFKB2+RELA complex induces transcription of LY96 [ExTRI; PMID 15240737]
NFKB2+RELB complex induces transcription of LY96 [ExTRI; PMID 15240737]
REL complex induces transcription of LY96 [ExTRI; PMID 15240737]
RELA complex induces transcription of LY96 [ExTRI; PMID 15240737]
RELA (Transcription factor p65) induces transcription of LY96 [ExTRI; PMID 21572044]
RELA+RELB complex induces transcription of LY96 [ExTRI; PMID 15240737]
RELB complex induces transcription of LY96 [ExTRI; PMID 15240737]
REL+RELA complex induces transcription of LY96 [ExTRI; PMID 15240737]
REL+RELB complex induces transcription of LY96 [ExTRI; PMID 15240737]
Transcription factors without a cited paper, each regulates transcription of LY96: ETS1 [ARACNe-GTEx, PAZAR, DoRothEA confidence D]